# Amino sugar and nucleotide sugar metabolism - Rhizobium brockwellii
KEGG pathway rbw00520
Organism: Rhizobium brockwellii (Prokaryotes > Bacteria > Alphaproteobacteria > Rhizobium)
The steps and any description are KEGG's general ones. This genome's genes are matched to them by orthology.
Class: Metabolism > Glycan biosynthesis and metabolism

## UDP-MurNAc biosynthesis, Fru-6P => UDP-MurNAc (module M00995, complete in this genome)
Step 1: D-Fructose 6-phosphate => D-Glucosamine 6-phosphate. L-Glutamine + D-Fructose 6-phosphate <=> L-Glutamate + D-Glucosamine 6-phosphate (R00768, EC 2.6.1.16). Catalysed by glutamine---fructose-6-phosphate transaminase (isomerizing): glmS (RLCC275e_09800), RLCC275e_21230, RLCC275e_24495, glmS (RLCC275e_33485).
Step 2: D-Glucosamine 6-phosphate <=> alpha-D-Glucosamine 1-phosphate. alpha-D-Glucosamine 1-phosphate <=> D-Glucosamine 6-phosphate (R02060, EC 5.4.2.10). Catalysed by phosphoglucosamine mutase: RLCC275e_17875.
Step 3: alpha-D-Glucosamine 1-phosphate => N-Acetyl-alpha-D-glucosamine 1-phosphate. Acetyl-CoA + alpha-D-Glucosamine 1-phosphate <=> CoA + N-Acetyl-alpha-D-glucosamine 1-phosphate (R05332, EC 2.3.1.157). Catalysed by bifunctional UDP-N-acetylglucosamine pyrophosphorylase / glucosamine-1-phosphate N-acetyltransferase: glmU (RLCC275e_09795).
Step 4: N-Acetyl-alpha-D-glucosamine 1-phosphate => UDP-N-acetyl-alpha-D-glucosamine. UTP + N-Acetyl-alpha-D-glucosamine 1-phosphate <=> Diphosphate + UDP-N-acetyl-alpha-D-glucosamine (R00416, EC 2.7.7.23). Catalysed by bifunctional UDP-N-acetylglucosamine pyrophosphorylase / glucosamine-1-phosphate N-acetyltransferase: glmU.
Step 5: UDP-N-acetyl-alpha-D-glucosamine => UDP-N-acetyl-3-(1-carboxyvinyl)-D-glucosamine. Phosphoenolpyruvate + UDP-N-acetyl-alpha-D-glucosamine <=> UDP-N-acetyl-3-(1-carboxyvinyl)-D-glucosamine + Orthophosphate (R00660, EC 2.5.1.7). Catalysed by UDP-N-acetylglucosamine 1-carboxyvinyltransferase: murA (RLCC275e_01185).
Step 6: UDP-N-acetyl-3-(1-carboxyvinyl)-D-glucosamine => UDP-N-acetylmuramate. UDP-N-acetylmuramate + NAD+ <=> UDP-N-acetyl-3-(1-carboxyvinyl)-D-glucosamine + NADH + H+ (R03191, EC 1.3.1.98). Catalysed by UDP-N-acetylmuramate dehydrogenase: murB (RLCC275e_14400). Alternatively: UDP-N-acetylmuramate + NADP+ <=> UDP-N-acetyl-3-(1-carboxyvinyl)-D-glucosamine + NADPH + H+ (R03192, EC 1.3.1.98). Catalysed by UDP-N-acetylmuramate dehydrogenase: murB.

## UDP-Glc biosynthesis, Glc => UDP-Glc (module M00549, complete in this genome)
Step 1: alpha-D-Glucose => alpha-D-Glucose 6-phosphate. ATP + alpha-D-Glucose <=> ADP + alpha-D-Glucose 6-phosphate (R01786, EC 2.7.1.2). Catalysed by glucokinase: RLCC275e_22835; glucokinase: RLCC275e_23945.
Step 2: alpha-D-Glucose 6-phosphate <=> D-Glucose 1-phosphate. D-Glucose 1-phosphate <=> alpha-D-Glucose 6-phosphate (R00959, EC 5.4.2.2). Catalysed by phosphoglucomutase: RLCC275e_18680.
Step 3: D-Glucose 1-phosphate <=> UDP-glucose. UTP + D-Glucose 1-phosphate <=> Diphosphate + UDP-glucose (R00289, EC 2.7.7.9). Catalysed by UTP--glucose-1-phosphate uridylyltransferase: galU (RLCC275e_18480).

## UDP-Xyl/L-Ara biosynthesis, UDP-Glc => UDP-Xyl => UDP-L-Ala (module M00997, complete in this genome)
Step 1: UDP-glucose => UDP-glucuronate. UDP-glucose + H2O + 2 NAD+ <=> UDP-glucuronate + 2 NADH + 2 H+ (R00286, EC 1.1.1.22). Catalysed by UDPglucose 6-dehydrogenase: RLCC275e_16685.
Step 2: UDP-glucuronate => UDP-D-xylose. UDP-glucuronate <=> UDP-D-xylose + CO2 (R01384, EC 4.1.1.35). Catalysed by UDP-glucuronate decarboxylase: RLCC275e_00910, RLCC275e_16480, RLCC275e_22265, RLCC275e_31405.
Step 3: UDP-D-xylose <=> UDP-L-arabinose. UDP-L-arabinose <=> UDP-D-xylose (R01473, EC 5.1.3.5). Catalysed by UDP-arabinose 4-epimerase: galE (RLCC275e_00905), galE (RLCC275e_22270).

## UDP-MurNAc biosynthesis, anhMurNAc => UDP-MurNAc (module M00996, partly present)
Step 1: 1,6-Anhydro-N-acetyl-beta-muramate => N-Acetylmuramic acid 6-phosphate. ATP + 1,6-Anhydro-N-acetyl-beta-muramate + H2O <=> ADP + N-Acetylmuramic acid 6-phosphate (R12755, EC 2.7.1.170). Catalysed by anhydro-N-acetylmuramic acid kinase: RLCC275e_10830.
Step 2: N-Acetylmuramic acid 6-phosphate => N-Acetylmuramate. Reaction R11785. No gene is listed for this step.
Step 3: N-Acetylmuramate => N-Acetylmuramic acid alpha-1-phosphate. N-Acetylmuramate + ATP <=> N-Acetylmuramic acid alpha-1-phosphate + ADP (R11024, EC 2.7.1.221). Catalysed by N-acetylmuramate 1-kinase: tsaE (RLCC275e_22030).
Step 4: N-Acetylmuramic acid alpha-1-phosphate => UDP-N-acetylmuramate. N-Acetylmuramic acid alpha-1-phosphate + UTP <=> UDP-N-acetylmuramate + Diphosphate (R11025, EC 2.7.7.99). Catalysed by N-acetyl-alpha-D-muramate 1-phosphate uridylyltransferase: RLCC275e_22025.

## GDP-Man biosynthesis, Man => GDP-Man (module M01015, partly present)
Step 1: D-Mannose => D-Mannose 6-phosphate. Reaction R01326. No gene is listed for this step.
Step 2: D-Mannose 6-phosphate <=> D-Mannose 1-phosphate (R01818, EC 5.4.2.8). Catalysed by phosphomannomutase: RLCC275e_16720.
Step 3: D-Mannose 1-phosphate <=> GDP-mannose. GTP + D-Mannose 1-phosphate <=> Diphosphate + GDP-mannose (R00885, EC 2.7.7.13). Catalysed by mannose-1-phosphate guanylyltransferase: RLCC275e_16725.

## Further reactions
- UDP-glucuronate <=> UDP-D-galacturonate (R01385, EC 5.1.3.6). Catalysed by UDP-glucuronate 4-epimerase: RLCC275e_16740.
- UDP-glucose <=> UDP-alpha-D-galactose (R00291, EC 5.1.3.2). Catalysed by UDP-glucose 4-epimerase: galE (RLCC275e_01130), galE (RLCC275e_21515), RLCC275e_32020.
- D-Glucosamine 6-phosphate => D-Fructose 6-phosphate. D-Glucosamine 6-phosphate + H2O <=> D-Fructose 6-phosphate + Ammonia (R00765, EC 3.5.99.6). Catalysed by glucosamine-6-phosphate deaminase: nagB (RLCC275e_01925).
- N-Acetyl-D-mannosamine => N-Acetyl-D-mannosamine 6-phosphate. ATP + N-Acetyl-D-mannosamine <=> ADP + N-Acetyl-D-mannosamine 6-phosphate (R02705, EC 2.7.1.60). Catalysed by N-acylmannosamine kinase: RLCC275e_01920.
- N-Acetyl-D-mannosamine 6-phosphate <=> N-Acetyl-D-glucosamine 6-phosphate. N-Acetyl-D-glucosamine 6-phosphate <=> N-Acetyl-D-mannosamine 6-phosphate (R02087, EC 5.1.3.9). Catalysed by N-acylglucosamine-6-phosphate 2-epimerase: RLCC275e_01955.
- N-Acetyl-D-glucosamine 6-phosphate => D-Glucosamine 6-phosphate. N-Acetyl-D-glucosamine 6-phosphate + H2O <=> D-Glucosamine 6-phosphate + Acetate (R02059, EC 3.5.1.25). Catalysed by N-acetylglucosamine-6-phosphate deacetylase: nagA (RLCC275e_21225).
- N-Acetyl-D-glucosamine => N-Acetyl-alpha-D-glucosamine 1-phosphate. N-Acetyl-D-glucosamine + ATP <=> N-Acetyl-alpha-D-glucosamine 1-phosphate + ADP (R08968, EC 2.7.1.162, 2.7.1.-). Catalysed by N-acetylmuramate 1-kinase: tsaE.
- D-Glucosamine => D-Glucosamine 6-phosphate. ATP + D-Glucosamine <=> ADP + D-Glucosamine 6-phosphate (R01961, EC 2.7.1.8). Catalysed by glucosamine kinase: RLCC275e_14725.
- Chitobiose => N-Acetyl-D-glucosamine. Chitobiose + H2O <=> 2 N-Acetyl-D-glucosamine (R00022, EC 3.2.1.52). Catalysed by beta-N-acetylhexosaminidase: nagZ (RLCC275e_08300), RLCC275e_20640, RLCC275e_25545, RLCC275e_29575; hexosaminidase: RLCC275e_19245, RLCC275e_29990.
- alpha-D-Glucose 6-phosphate <=> beta-D-Fructose 6-phosphate (R02740, EC 5.3.1.9). Catalysed by glucose-6-phosphate isomerase: pgi (RLCC275e_00620).
- alpha-D-Glucose 6-phosphate <=> D-Fructose 6-phosphate (R13199, EC 5.3.1.9). Catalysed by glucose-6-phosphate isomerase: pgi.
- D-Glucose 1-phosphate <=> ADP-glucose. ATP + D-Glucose 1-phosphate <=> Diphosphate + ADP-glucose (R00948, EC 2.7.7.27). Catalysed by glucose-1-phosphate adenylyltransferase: glgC (RLCC275e_18670).
- D-Glucose 1-phosphate => dTDP-glucose. dTTP + D-Glucose 1-phosphate <=> Diphosphate + dTDP-glucose (R02328, EC 2.7.7.24). Catalysed by glucose-1-phosphate thymidylyltransferase: rfbA (RLCC275e_06400).
- UDP-glucose => UDP-6-sulfoquinovose. UDP-glucose + Sulfite <=> UDP-6-sulfoquinovose + H2O (R05775, EC 3.13.1.1). Catalysed by UDP-sulfoquinovose synthase: RLCC275e_17930.
- 1,4-beta-D-Xylan => D-Xylose. D-Xylose + 1,4-beta-D-Xylan <=> 1,4-beta-D-Xylan + H2O (R01433, EC 3.2.1.37). Catalysed by xylan 1,4-beta-xylosidase: RLCC275e_11890, RLCC275e_20285.
- Arabinan => L-Arabinose. Arabinan + H2O <=> Arabinan + L-Arabinose (R01762, EC 3.2.1.55). Catalysed by alpha-L-arabinofuranosidase: RLCC275e_29110.
- D-Mannose => D-Mannose 6-phosphate. Protein N(pi)-phospho-L-histidine + D-Mannose <=> Protein histidine + D-Mannose 6-phosphate (R02630, EC 2.7.1.191). Catalysed by mannose PTS system EIIA component: RLCC275e_22050.
- D-Fructose => D-Fructose 6-phosphate. ATP + D-Fructose <=> ADP + D-Fructose 6-phosphate (R00760, EC 2.7.1.4). Catalysed by fructokinase: RLCC275e_00610.

## Modules complete in this genome
- UDP-Glc biosynthesis, Glc => UDP-Glc (M00549)
- UDP-GlcNAc biosynthesis, prokaryotes, Fru-6P => UDP-GlcNAc (M00909)
- UDP-MurNAc biosynthesis, Fru-6P => UDP-MurNAc (M00995)
- UDP-Xyl/L-Ara biosynthesis, UDP-Glc => UDP-Xyl => UDP-L-Ala (M00997)
- UDP-GlcA/GalA biosynthesis, UDP-Glc => UDP-GlcA => UDP-GalA (M00999)
